Methylglyoxal Degradation II (SMP0532587)

Organism: Edwardsiella tarda ATCC 23685
Category: Metabolite Pathway / Metabolic
Propagated by homology from SMP0002096

Description:
The most common pathway for methylglyoxal detoxification is the glyoxalase system, which is composed of two enzymes that together convert methylglyoxal to (R)-lactate in the presence of glutathione. However, in E. coli, a single enzyme, glyoxalase III, catalyzes this conversion in a single step without involvement of glutathione. Activity of glyoxalase III increases at the transition to stationary phase and expression is dependent on RpoS, suggesting that this pathway may be important during stationary phase. (EcoCyc)

Proteins:
Uncharacterized protein

Genes in the diagram:
EDWATA_02975, EDWATA_02329

Compounds and other labels in the diagram:
Acetyl-CoA; an ubiquinol ; D-Lactic acid; Hydrogen Ion; L-Threonine; Protein; Pyruvaldehyde; Pyruvate; Pyruvic acid; ubiquinone; Water